Lipoic acid metabolism - Acinetobacter indicus
KEGG pathway aid00785
Organism: Acinetobacter indicus (Prokaryotes > Bacteria > other Gammaproteobacteria > Acinetobacter)
The steps and any description are KEGG's general ones. This genome's genes are matched to them by orthology.
Class: Metabolism > Metabolism of cofactors and vitamins

[Pyruvate oxidation, pyruvate => acetyl-CoA (module M00307, complete in this genome)]
(1) Pyruvate + Thiamin diphosphate => 2-(alpha-Hydroxyethyl)thiamine diphosphate. Pyruvate + Thiamin diphosphate <=> 2-(alpha-Hydroxyethyl)thiamine diphosphate + CO2 (R00014, EC 1.2.4.1). Catalysed by pyruvate dehydrogenase E1 component: aceE (CTZ23_00655).
(2) 2-(alpha-Hydroxyethyl)thiamine diphosphate + Enzyme N6-(lipoyl)lysine <=> [Dihydrolipoyllysine-residue acetyltransferase] S-acetyldihydrolipoyllysine + Thiamin diphosphate (R03270, EC 1.2.4.1). Catalysed by pyruvate dehydrogenase E1 component: aceE.
(3) [Dihydrolipoyllysine-residue acetyltransferase] S-acetyldihydrolipoyllysine => Acetyl-CoA + Enzyme N6-(dihydrolipoyl)lysine. Acetyl-CoA + Enzyme N6-(dihydrolipoyl)lysine <=> CoA + [Dihydrolipoyllysine-residue acetyltransferase] S-acetyldihydrolipoyllysine (R02569, EC 2.3.1.12). Catalysed by pyruvate dehydrogenase E2 component (dihydrolipoyllysine-residue acetyltransferase): CTZ23_00660.
Alternative to steps 1-3: Pyruvate => Acetyl-CoA. Pyruvate + CoA + NAD+ <=> Acetyl-CoA + CO2 + NADH + H+ (R00209, EC 1.2.1.104). Catalysed by pyruvate dehydrogenase E1 component: aceE; dihydrolipoyl dehydrogenase: lpdA (CTZ23_10860), CTZ23_12855; pyruvate dehydrogenase E2 component (dihydrolipoyllysine-residue acetyltransferase): CTZ23_00660.
(4) Enzyme N6-(dihydrolipoyl)lysine <=> Enzyme N6-(lipoyl)lysine. Enzyme N6-(dihydrolipoyl)lysine + NAD+ <=> Enzyme N6-(lipoyl)lysine + NADH + H+ (R07618, EC 1.8.1.4). Catalysed by dihydrolipoyl dehydrogenase: lpdA, CTZ23_12855.

[Lipoic acid biosynthesis, plants and bacteria, octanoyl-ACP => dihydrolipoyl-E2/H (module M00881, complete in this genome)]
(1) Octanoyl-[acp] => [Lipoyl-carrier protein E2]-N6-octanoyl-L-lysine. Octanoyl-[acp] + Lipoyl-carrier protein E2 <=> [Lipoyl-carrier protein E2]-N6-octanoyl-L-lysine + Acyl-carrier protein (R12427, EC 2.3.1.181). Catalysed by lipoyl(octanoyl) transferase: lipB (CTZ23_11115).
(2) [Lipoyl-carrier protein E2]-N6-octanoyl-L-lysine => Enzyme N6-(dihydrolipoyl)lysine. [Lipoyl-carrier protein E2]-N6-octanoyl-L-lysine + [Fe-S] cluster scaffold protein carrying a [4Fe-4S]2+ cluster + 2 S-Adenosyl-L-methionine + 2 Reduced [2Fe-2S] ferredoxin + 8 H+ <=> Enzyme N6-(dihydrolipoyl)lysine + [Fe-S] cluster scaffold protein + 2 Hydrogen sulfide + 4 Fe2+ + 2 L-Methionine + 2 5'-Deoxyadenosine + 2 Oxidized [2Fe-2S] ferredoxin (R12423, EC 2.8.1.8). Catalysed by lipoyl synthase: lipA (CTZ23_04945).
(3) From the substrate of step 1: Octanoyl-[acp] => [Glycine cleavage system H]-N6-octanoyl-L-lysine. Octanoyl-[acp] + Glycine cleavage system H <=> [Glycine cleavage system H]-N6-octanoyl-L-lysine + Acyl-carrier protein (R12428, EC 2.3.1.181). Catalysed by lipoyl(octanoyl) transferase: lipB.
(4) [Glycine cleavage system H]-N6-octanoyl-L-lysine => Dihydrolipoylprotein. [Glycine cleavage system H]-N6-octanoyl-L-lysine + [Fe-S] cluster scaffold protein carrying a [4Fe-4S]2+ cluster + 2 S-Adenosyl-L-methionine + 2 Reduced [2Fe-2S] ferredoxin + 8 H+ <=> Dihydrolipoylprotein + [Fe-S] cluster scaffold protein + 2 Hydrogen sulfide + 4 Fe2+ + 2 L-Methionine + 2 5'-Deoxyadenosine + 2 Oxidized [2Fe-2S] ferredoxin (R12424, EC 2.8.1.8). Catalysed by lipoyl synthase: lipA.

[Further reactions]
Dihydrolipoylprotein <=> Lipoylprotein. Dihydrolipoylprotein + NAD+ <=> Lipoylprotein + NADH + H+ (R03815, EC 1.8.1.4). Catalysed by dihydrolipoyl dehydrogenase: lpdA, CTZ23_12855.
2-Oxoglutarate + Thiamin diphosphate => 3-Carboxy-1-hydroxypropyl-ThPP. 2-Oxoglutarate + Thiamin diphosphate <=> 3-Carboxy-1-hydroxypropyl-ThPP + CO2 (R00621, EC 1.2.4.2). Catalysed by 2-oxoglutarate dehydrogenase E1 component: CTZ23_10870.
3-Carboxy-1-hydroxypropyl-ThPP + Enzyme N6-(lipoyl)lysine <=> [Dihydrolipoyllysine-residue succinyltransferase] S-succinyldihydrolipoyllysine + Thiamin diphosphate (R03316, EC 1.2.4.2). Catalysed by 2-oxoglutarate dehydrogenase E1 component: CTZ23_10870.
[Dihydrolipoyllysine-residue succinyltransferase] S-glutaryldihydrolipoyllysine => Enzyme N6-(dihydrolipoyl)lysine + Glutaryl-CoA. Glutaryl-CoA + Enzyme N6-(dihydrolipoyl)lysine <=> CoA + [Dihydrolipoyllysine-residue succinyltransferase] S-glutaryldihydrolipoyllysine (R02571, EC 2.3.1.61). Catalysed by 2-oxoglutarate dehydrogenase E2 component (dihydrolipoamide succinyltransferase): odhB (CTZ23_10865).
[Dihydrolipoyllysine-residue succinyltransferase] S-succinyldihydrolipoyllysine => Succinyl-CoA + Enzyme N6-(dihydrolipoyl)lysine. Succinyl-CoA + Enzyme N6-(dihydrolipoyl)lysine <=> CoA + [Dihydrolipoyllysine-residue succinyltransferase] S-succinyldihydrolipoyllysine (R02570, EC 2.3.1.61). Catalysed by 2-oxoglutarate dehydrogenase E2 component (dihydrolipoamide succinyltransferase): odhB.

[Other genes on the map]
gcvH (CTZ23_06915): glycine cleavage system protein GcvH [K02437]

[Modules complete in this genome]
Pyruvate oxidation, pyruvate => acetyl-CoA (M00307)
Lipoic acid biosynthesis, plants and bacteria, octanoyl-ACP => dihydrolipoyl-E2/H (M00881)
